Cell wall organisation > pectin > modification and degradation > polygalacturonase activities
Magnolia biondii, MapMan bin assignment (PLAZA 5.0)

Identifier: 21.3.5.1
Parent bin: Cell wall organisation > pectin > modification and degradation
Child terms with annotated genes: Cell wall organisation > pectin > modification and degradation > polygalacturonase activities > polygalacturonase (QRT3) (9); Cell wall organisation > pectin > modification and degradation > polygalacturonase activities > polygalacturonase (PGX1) (2); Cell wall organisation > pectin > modification and degradation > polygalacturonase activities > non-catalytic polygalacturonase regulator (1)

Cell wall organisation > pectin > modification and degradation > polygalacturonase activities > polygalacturonase (QRT3) (9):
- MBI18_g47302_MAGBIO
- MBI02_g01143_MAGBIO
- MBI18_g41906_MAGBIO
- MBI02_g01142_MAGBIO
- MBI02_g01144_MAGBIO
- MBI18_g18105_MAGBIO
- MBI18_g46334_MAGBIO
- MBI18_g47125_MAGBIO
- MBI18_g46620_MAGBIO

Cell wall organisation > pectin > modification and degradation > polygalacturonase activities > polygalacturonase (PGX1) (2):
- MBI16_g14594_MAGBIO
- MBI19_g40071_MAGBIO

Cell wall organisation > pectin > modification and degradation > polygalacturonase activities > non-catalytic polygalacturonase regulator (1):
MBI16_g32803_MAGBIO
